A KEGG organism pathway
Organism: Fulvivirga ulvae (Prokaryotes > Bacteria > Bacteroidota > Fulvivirga)
Derived from the reference map by orthology, which does not show that the pathway is active here.

[Reaction sequence 1]
Step 1: D-Glucose 1-phosphate => dTDP-glucose. dTTP + D-Glucose 1-phosphate <=> Diphosphate + dTDP-glucose (R02328, EC 2.7.7.24). Catalysed by glucose-1-phosphate thymidylyltransferase: LVD17_05705, rfbA (LVD17_10825).
Step 2: dTDP-glucose => dTDP-4-oxo-6-deoxy-D-glucose. dTDP-glucose <=> dTDP-4-oxo-6-deoxy-D-glucose + H2O (R06513, EC 4.2.1.46). Catalysed by dTDP-glucose 4,6-dehydratase: LVD17_07880, rfbB (LVD17_10820).
Step 3: dTDP-4-oxo-6-deoxy-D-glucose <=> dTDP-4-dehydro-beta-L-rhamnose (R06514, EC 5.1.3.13). Catalysed by dTDP-4-dehydrorhamnose 3,5-epimerase: rfbC (LVD17_14390).
Step 4: dTDP-4-dehydro-beta-L-rhamnose => dTDP-L-rhamnose. dTDP-L-rhamnose + NADP+ <=> dTDP-4-dehydro-beta-L-rhamnose + NADPH + H+ (R02777, EC 1.1.1.133). Catalysed by dTDP-4-dehydrorhamnose reductase: LVD17_04670.

[Compounds on the reference map, across all species]
D-Glucose 1-phosphate; dTDP-4-dehydro-beta-L-rhamnose; dTDP-glucose; dTDP-6-deoxy-beta-L-talose; dTDP-L-rhamnose; dTDP-4-amino-4,6-dideoxy-D-glucose; dTDP-D-glucuronate; dTDP-3,4-dioxo-2,6-dideoxy-D-glucose; dTDP-D-fucose; dTDP-4-dimethylamino-4,6-dideoxy-5-C-methyl-D-allose; dTDP-4-oxo-5-C-methyl-L-rhamnose; dTDP-4-amino-4,6-dideoxy-5-C-methyl-D-allose; dTDP-4-oxo-6-deoxy-D-glucose; dTDP-3-oxo-6-deoxy-D-glucose; dTDP-3-oxo-4,6-dideoxy-D-glucose; dTDP-3-amino-3,4,6-trideoxy-D-glucose; dTDP-D-desosamine; dTDP-6-deoxy-D-allose; dTDP-3-methyl-4-oxo-2,6-dideoxy-L-allose; dTDP-L-mycarose; Maltol; dTDP-L-megosamine; dTDP-L-olivose; dTDP-L-oleandrose; dTDP-4-oxo-2,6-dideoxy-D-glucose; dTDP-3-amino-3,6-dideoxy-D-glucose; dTDP-4-oxo-6-deoxy-D-allose; dTDP-4-oxo-2,6-dideoxy-L-mannose; dTDP-4-oxo-2,6-dideoxy-D-allose; dTDP-D-mycaminose; dTDP-3-amino-2,3,6-trideoxy-4-keto-D-glucose; dTDP-5-dimethyl-L-lyxose; dTDP-3-oxo-2,6-dideoxy-D-glucose; dTDP-2,6-dideoxy-D-kanosamine; dTDP-D-angolosamine; dTDP-4-oxo-2,3,6-trideoxy-D-glucose; dTDP-4-amino-2,3,4,6-tetradeoxy-D-glucose; dTDP-D-forosamine; dTDP-3-methyl-4-oxo-2,6-dideoxy-D-glucose; dTDP-3-amino-3,6-dideoxy-alpha-D-galactopyranose; dTDP-3-dimethylamino-3,6-dideoxy-alpha-D-galactopyranose; dTDP-3-dehydro-6-deoxy-alpha-D-galactopyranose; dTDP-3-acetamido-3,6-dideoxy-alpha-D-galactopyranose; dTDP-alpha-D-fucofuranose; dTDP-3-O-methyl-4-oxo-2,6-dideoxy-L-mannose; dTDP-3-N,N-dimethylamino-2,3,6-trideoxy-4-keto-D-glucose; dTDP-3-N,N-dimethylamino-4-oxo-2,3,6-trideoxy-L-allose; dTDP-4-hydroxyamino-4,6-dideoxy-alpha-D-glucose; dTDP-4-deoxy-4-thio-alpha-D-digitoxose; dTDP-3-O-methyl-beta-L-rhamnose; dTDP-4-oxo-alpha-D-xylose; dTDP-4-oxo-2-deoxy-alpha-D-pentos-2-ene; dTDP-4-oxo-2-deoxy-beta-L-xylose; dTDP-4-amino-2,4-dideoxy-beta-L-xylose; dTDP-4-methylamino-2,4-dideoxy-beta-L-xylose; dTDP-4-ethylamino-3-O-methyl-2,4-dideoxy-L-threo-pentopyranose; dTDP-3-methyl-4-oxo-alpha-D-ribopyranose; dTDP-madurosamine

Name of this pathway: Polyketide sugar unit biosynthesis - Fulvivirga ulvae
KEGG pathway fua00523
Class: Metabolism > Metabolism of terpenoids and polyketides

[Modules complete in this genome]
* dTDP-L-Rha biosynthesis, Glc-1P => dTDP-L-Rha (M00793)

[Related pathways]
* Novobiocin biosynthesis; Amino sugar and nucleotide sugar metabolism; Streptomycin biosynthesis
